Organism: Salvia bowleyana
Source: MapMan bin assignment (PLAZA 5.0)

Genes assigned to this bin (1):
- SalBow3G0200

MapMan bin: Vesicle trafficking > post-Golgi trafficking > clathrin coated vesicle (CCV) machinery > AP-3 cargo adaptor complex > large subunit beta (AP3B)
Identifier: 22.3.1.4.2
Parent bin: Vesicle trafficking > post-Golgi trafficking > clathrin coated vesicle (CCV) machinery > AP-3 cargo adaptor complex
